Carbohydrate-active enzymes of one genome, by CAZy family (locus or protein name [GenBank protein]).
Glycoside Hydrolases (GH) in 33 proteins; GlycosylTransferases (GT) in 32 proteins; Polysaccharide Lyases (PL) in 10 proteins; Carbohydrate Esterases (CE) in 2 proteins; Auxiliary Activitys (AA) in 1 proteins; Carbohydrate-Binding Modules (CBM) in 11 proteins

GH2
  BCV43_05040 [XNG93566.1]
GH3
  BCV43_13745 (NagZ) [XNG92568.1]
GH9
  BCV43_04560 [XNG93480.1]
GH13
  BCV43_19360 [XNG94267.1]
  BCV43_05320 (TreC) [XNG93618.1]
  BCV43_18225 [XNG95365.1]
  BCV43_01835 [XNG93049.1]
  BCV43_18975 [XNG94198.1]
GH18+CBM5
  BCV43_16820 [XNG95124.1]
GH18+CBM5+CBM73
  BCV43_09665 [XNG91858.1]
GH20
  BCV43_12640 [XNG92385.1]
  BCV43_04550 [XNG93478.1]
GH23
  BCV43_03850 (MltC) [XNG93359.1]
  BCV43_13715 (SltY) [XNG92562.1]
  BCV43_07255 [XNG93963.1]
  BCV43_13145 (MltF) [XNG92459.1]
  BCV43_13685 [XNG92556.1]
GH32
  BCV43_16310 [XNG95032.1]
GH36
  BCV43_05005 [XNG93559.1]
GH38
  BCV43_20425 (MngB) [XNG94453.1]
GH73
  BCV43_12425 (FlgJ) [XNG92344.1]
GH77
  BCV43_18330 (MalQ) [XNG95382.1]
GH94
  BCV43_04545 [XNG93477.1]
  BCV43_16625 [XNG95093.1]
GH102
  BCV43_13060 (MltA) [XNG92445.1]
GH103
  BCV43_06105 [XNG93766.1]
GH116
  BCV43_16615 [XNG95091.1]
GHnc
  BCV43_08865 [XNG91710.1]
  BCV43_04315 [XNG93433.1]
GT1
  BCV43_14445 [XNG92694.1]
GT2
  BCV43_09150 [XNG91764.1]
  BCV43_00835 (fragment) [XNG92883.1]
  BCV43_07335 [XNG93976.1]
  BCV43_00910 [XNG92897.1]
  BCV43_11755 [XNG92226.1]
  BCV43_04980 [XNG93554.1]
  BCV43_00780 [XNG92872.1]
  BCV43_12565 [XNG92370.1]
  BCV43_10660 [XNG92034.1]
GT4
  BCV43_00825 [XNG92881.1]
  BCV43_00905 [XNG92896.1]
  BCV43_09145 [XNG91763.1]
  BCV43_11760 [XNG92227.1]
  BCV43_00815 [XNG92879.1]
  BCV43_09120 [XNG91758.1]
  BCV43_00895 [XNG92894.1]
GT9
  BCV43_00930 [XNG92900.1]
GT19
  BCV43_05500 (LpxB) [XNG93652.1]
GT28
  BCV43_14115 (MurG) [XNG92633.1]
GT30
  BCV43_00920 (WaaA) [XNG92898.1]
GT35
  BCV43_18325 [XNG95381.1]
GT51
  BCV43_02990 [XNG93229.1]
  BCV43_04495 (MrcB) [XNG93468.1]
GT100
  BCV43_00900 [XNG92895.1]
GT119
  BCV43_14120 (FtsW) [XNG92634.1]
  BCV43_12900 (RodA) [XNG92415.1]
GT121
  BCV43_09125 [XNG91759.1]
  BCV43_00890 [XNG92893.1]
GTnc
  BCV43_20800 [XNG94509.1]
  BCV43_09135 [XNG91761.1]
  BCV43_00820 [XNG92880.1]
PL6
  BCV43_08240 [XNG91600.1]
PL7
  BCV43_21525 [XNG94639.1]
  BCV43_08185 [XNG91589.1]
  BCV43_13205 [XNG92470.1]
  BCV43_20400 [XNG94449.1]
PL7+PL7
  BCV43_08165 [XNG91585.1]
PL15
  BCV43_08150 [XNG91583.1]
PL17
  BCV43_18700 [XNG94144.1]
  BCV43_08090 [XNG91571.1]
CE4
  BCV43_16465 (PuuE) [XNG95062.1]
CE9
  BCV43_05885 (NagA) [XNG93725.1]
AA10+CBM5
  BCV43_09805 [XNG94103.1]
CBM4+GH9
  BCV43_19985 [XNG94378.1]
CBM5+GH19
  BCV43_13305 [XNG92489.1]
CBM32+PL7
  BCV43_08170 [XNG91586.1]
CBM48+GH13
  BCV43_18205 (GlgX) [XNG95363.1]
  BCV43_18335 (GlgB) [XNG95383.1]
CBM50
  BCV43_01575 [XNG93003.1]
  BCV43_04190 (NlpD) [XNG93420.1]

This is Vibrio cyclitrophicus 10N.286.55.F1.